A KEGG organism pathway
Organism: Neotabrizicola shimadae (Prokaryotes > Bacteria > Alphaproteobacteria > Neotabrizicola)
Projected from a reference pathway through KEGG orthologs, so not all of it need apply to this organism.

[Reactions]
- L-Selenocysteine => L-Alanine + Hydrogen selenide. L-Selenocysteine + Reduced acceptor <=> Hydrogen selenide + L-Alanine + Acceptor (R03599, EC 4.4.1.16). Catalysed by cysteine desulfurase / selenocysteine lyase: JO391_05685.
- Selenate => Adenylyl selenate. ATP + Selenate <=> Diphosphate + Adenylyl selenate (R04929, EC 2.7.7.4). Catalysed by sulfate adenylyltransferase: JO391_01260.
- L-Selenocystathionine => Selenohomocysteine. L-Selenocystathionine + H2O <=> Selenohomocysteine + Ammonia + Pyruvate (R04941, EC 4.4.1.13). Catalysed by cysteine-S-conjugate beta-lyase: JO391_18785.
- Selenohomocysteine => L-Selenomethionine. Selenohomocysteine + 5-Methyltetrahydropteroyltri-L-glutamate <=> L-Selenomethionine + Tetrahydropteroyltri-L-glutamate (R09365, EC 2.1.1.13). Catalysed by 5-methyltetrahydrofolate--homocysteine methyltransferase: bmt (JO391_12945), JO391_07025.
- L-Selenomethionine => Selenomethionyl-tRNA(Met). ATP + L-Selenomethionine + tRNA(Met) <=> AMP + Diphosphate + Selenomethionyl-tRNA(Met) (R04773, EC 6.1.1.10). Catalysed by methionyl-tRNA synthetase: JO391_12175.
- Selenite => Hydrogen selenide. Hydrogen selenide + 3 NADP+ + 3 H2O <=> Selenite + 3 NADPH + 5 H+ (R03596, EC 1.8.1.9). Catalysed by thioredoxin reductase (NADPH): trxB (JO391_01265).
- Methylselenic acid => Methaneselenol. 2 NADPH + 2 H+ + Methylselenic acid <=> 2 NADP+ + 2 H2O + Methaneselenol (R09372, EC 1.8.1.9). Catalysed by thioredoxin reductase (NADPH): trxB.

The pathway described above: Selenocompound metabolism - Neotabrizicola shimadae
KEGG pathway nsm00450
Class: Metabolism > Metabolism of other amino acids
